Coenzyme A biosynthesis in Virgisporangium aurantiacum

Class: Cofactor biosynthesis. Proteins placed by automatic annotation (unreviewed entries).

Sub-pathway: CoA from (R)-pantothenate
Step 1 of 5: pantothenate kinase (EC 2.7.1.33). Genes: coaX (Vau01_015520, A0A8J3Z2H7)
  (R)-pantothenate + ATP = (R)-4'-phosphopantothenate + ADP + H(+) [RHEA:16373]
Step 3 of 5: phosphopantothenoylcysteine decarboxylase (EC 4.1.1.36); phosphopantothenate--cysteine ligase (CTP) (EC 6.3.2.5). Genes: coaBC (Vau01_056680, A0A8J4E3N1)
  N-[(R)-4-phosphopantothenoyl]-L-cysteine + H(+) = (R)-4'-phosphopantetheine + CO2 [RHEA:16793]
  (R)-4'-phosphopantothenate + L-cysteine + CTP = N-[(R)-4-phosphopantothenoyl]-L-cysteine + CMP + diphosphate + H(+) [RHEA:19397]
Step 4 of 5: pantetheine-phosphate adenylyltransferase (EC 2.7.7.3). Genes: coaD (Vau01_005760, A0A8J3Z0N4)
  (R)-4'-phosphopantetheine + ATP + H(+) = 3'-dephospho-CoA + diphosphate [RHEA:19801]
Step 5 of 5: dephospho-CoA kinase (EC 2.7.1.24). Genes: coaE (Vau01_057770, A0A8J3Z6D3)
  3'-dephospho-CoA + ATP = ADP + CoA + H(+) [RHEA:18245]
